A KEGG organism pathway
Organism: Pseudarthrobacter sp. NIBRBAC000502771 (Prokaryotes > Bacteria > Actinomycetota > Pseudarthrobacter)
Genes are placed on KEGG's reference pathway by orthology. The organism may not use every step.

Reaction sequence 1
Step 1: Starch => D-Glucose 1-phosphate. Starch + Orthophosphate <=> Amylose + D-Glucose 1-phosphate (R02111, EC 2.4.1.1). Catalysed by glycogen phosphorylase: NIBR502771_01090; 4-alpha-glucanotransferase: malQ (NIBR502771_03245); glycogen debranching enzyme: glgX (NIBR502771_01105).
Step 2: D-Glucose 1-phosphate <=> D-Glucose 6-phosphate (R08639, EC 5.4.2.2). Catalysed by phosphoglucomutase: NIBR502771_04160.

Reaction sequence 2 (genes listed for only part of it)
Step 1: D-Glucose 1-phosphate => ADP-glucose. ATP + D-Glucose 1-phosphate <=> Diphosphate + ADP-glucose (R00948, EC 2.7.7.27). Catalysed by glucose-1-phosphate adenylyltransferase: glgC (NIBR502771_15060).
Step 2: ADP-glucose => Amylose. Reaction R02421. No gene is listed for this step.
Step 3: Amylose <=> Starch (R02110, EC 2.4.1.18). Catalysed by 1,4-alpha-glucan branching enzyme: NIBR502771_01075.
Step 4: Starch => Maltodextrin. Starch + n H2O <=> (n+1) Maltodextrin (R11261, EC 3.2.1.68). Catalysed by isoamylase: glgX (NIBR502771_11170).
Step 5: Maltodextrin <=> 1-alpha-D-[(1->4)-alpha-D-Glucosyl](n-1)-alpha-D-glucopyranoside (R01824, EC 5.4.99.15). Catalysed by (1->4)-alpha-D-glucan 1-alpha-D-glucosylmutase: treY (NIBR502771_11175).
Step 6: 1-alpha-D-[(1->4)-alpha-D-Glucosyl](n-1)-alpha-D-glucopyranoside => alpha,alpha-Trehalose. 1-alpha-D-[(1->4)-alpha-D-Glucosyl](n-1)-alpha-D-glucopyranoside + H2O <=> alpha,alpha-Trehalose + Maltodextrin (R11256, EC 3.2.1.141). Catalysed by maltooligosyltrehalose trehalohydrolase: treZ (NIBR502771_11180).

Further reactions
- D-Glucose 1-phosphate => UDP-glucose. UTP + D-Glucose 1-phosphate <=> Diphosphate + UDP-glucose (R00289, EC 2.7.7.9). Catalysed by UTP--glucose-1-phosphate uridylyltransferase: galU (NIBR502771_09580), galU (NIBR502771_11390).
- D-Glucose => D-Glucose 6-phosphate. ATP + D-Glucose <=> ADP + D-Glucose 6-phosphate (R00299, EC 2.7.1.2). Catalysed by glucokinase: NIBR502771_07705.
- D-Glucose 6-phosphate <=> D-Fructose 6-phosphate (R00771, EC 5.3.1.9). Catalysed by glucose-6-phosphate isomerase: NIBR502771_15280.
- UDP-glucose + D-Glucose 6-phosphate => alpha,alpha'-Trehalose 6-phosphate. UDP-glucose + alpha-D-Glucose 6-phosphate <=> UDP + alpha,alpha'-Trehalose 6-phosphate (R02737, EC 2.4.1.15). Catalysed by trehalose 6-phosphate synthase: NIBR502771_01020.
- alpha,alpha'-Trehalose 6-phosphate => alpha,alpha-Trehalose. alpha,alpha'-Trehalose 6-phosphate + H2O <=> alpha,alpha-Trehalose + Orthophosphate (R02778, EC 3.1.3.12). Catalysed by trehalose 6-phosphate phosphatase: otsB (NIBR502771_01025).
- D-Glucose 1-phosphate + ADP-glucose => alpha-Maltose 1-phosphate. ADP-glucose + D-Glucose 1-phosphate <=> ADP + alpha-Maltose 1-phosphate (R11530, EC 2.4.1.342). Catalysed by alpha-maltose-1-phosphate synthase: glgA (NIBR502771_15055).
- alpha-Maltose 1-phosphate => Amylose. alpha-Maltose 1-phosphate + Amylose(n) <=> Orthophosphate + Amylose(n+2) (R09994, EC 2.4.99.16). Catalysed by starch synthase (maltosyl-transferring): NIBR502771_01085.
- Cellobiose => D-Glucose. Cellobiose + H2O <=> 2 D-Glucose (R00306, EC 3.2.1.21). Catalysed by beta-glucosidase: NIBR502771_03545, NIBR502771_08230, NIBR502771_10840.
- 6-Phospho-beta-D-glucosyl-(1,4)-D-glucose => D-Glucose 6-phosphate + D-Glucose. 6-Phospho-beta-D-glucosyl-(1,4)-D-glucose + H2O <=> D-Glucose + D-Glucose 6-phosphate (R00839, EC 3.2.1.86). Catalysed by 6-phospho-beta-glucosidase: NIBR502771_11225.
- Cellodextrin => Cellobiose + D-Glucose. Cellodextrin + (n-2) H2O <=> (n-2) D-Glucose + Cellobiose (R02887, EC 3.2.1.21). Catalysed by beta-glucosidase: NIBR502771_03545, NIBR502771_08230, NIBR502771_10840.
- Starch <=> Dextrin + Maltose (R02112, EC 3.2.1.1). Catalysed by maltose alpha-D-glucosyltransferase / alpha-amylase: treS (NIBR502771_01080).
- Maltose => D-Glucose. Maltose + H2O <=> 2 D-Glucose (R00028, EC 3.2.1.20). Catalysed by alpha-glucosidase: NIBR502771_01045, NIBR502771_02540, NIBR502771_10565.
- Maltose <=> alpha,alpha-Trehalose (R01557, EC 5.4.99.16). Catalysed by maltose alpha-D-glucosyltransferase / alpha-amylase: treS.
- Maltose => D-Glucose + Amylose. Amylose + n D-Glucose <=> n Maltose (R05196, EC 2.4.1.25). Catalysed by 4-alpha-glucanotransferase: malQ.
- Maltodextrin => Maltose. Maltodextrin + H2O <=> Maltose (R11262, EC 3.2.1.1). Catalysed by maltose alpha-D-glucosyltransferase / alpha-amylase: treS.
- Sucrose => D-Glucose + D-Fructose. Sucrose + H2O <=> D-Fructose + D-Glucose (R00801, EC 3.2.1.20, 3.2.1.26). Catalysed by alpha-glucosidase: NIBR502771_01045, NIBR502771_02540, NIBR502771_10565; beta-fructofuranosidase: NIBR502771_10105.
- D-Fructose => D-Fructose 6-phosphate. ATP + D-Fructose <=> ADP + D-Fructose 6-phosphate (R00760, EC 2.7.1.4). Catalysed by fructokinase: NIBR502771_04540, NIBR502771_15940.
- Sucrose 6-phosphate => D-Fructose + D-Glucose 6-phosphate. Sucrose 6-phosphate + H2O <=> D-Fructose + D-Glucose 6-phosphate (R03921, EC 3.2.1.26). Catalysed by beta-fructofuranosidase: NIBR502771_10105.
- Sucrose => D-Fructose + Amylose. Sucrose + Amylose <=> D-Fructose + Amylose (R01823, EC 2.4.1.4). Catalysed by amylosucrase: NIBR502771_07035.
- Sucrose => Levan + D-Glucose. D-Glucose + Levan <=> Sucrose + Levan (R05140, EC 2.4.1.10). Catalysed by levansucrase: NIBR502771_02570.
- Levan => Levanbiose. Levan + H2O <=> Levan + Levanbiose (R10784, EC 3.2.1.64). Catalysed by levanbiose-producing levanase: NIBR502771_15935.
- Levan <=> Levanbiose (R11311, EC 3.2.1.65). Catalysed by levanase: NIBR502771_01715.
- beta-D-Glucoside => D-Glucose. beta-D-Glucoside + H2O <=> D-Glucose + ROH (R03527, EC 3.2.1.21). Catalysed by beta-glucosidase: NIBR502771_03545, NIBR502771_08230, NIBR502771_10840.

This pathway is Starch and sucrose metabolism - Pseudarthrobacter sp. NIBRBAC000502771.
KEGG pathway psni00500
Class: Metabolism > Carbohydrate metabolism

Modules complete in this genome
- Glycogen degradation, glycogen => glucose-6P (M00855)
